MapMan bin: Cellular respiration > oxidative phosphorylation > NADH dehydrogenase complex > non-core modules > beta subcomplex > component NDUFB9
Species: Physcomitrium patens
Database: MapMan bin assignment (PLAZA 5.0)
Identifier: 2.4.1.4.2.7
Parent bin: Cellular respiration > oxidative phosphorylation > NADH dehydrogenase complex > non-core modules > beta subcomplex

Genes assigned to this bin (1):
- LOC112283487 (NADH dehydrogenase [ubiquinone] 1 beta subcomplex subunit 9)
